Reactions with no subsystem in Bartonella koehlerae C 29
Subsystem of EMBL GEMs Bartonella koehlerae C 29, a genome-scale metabolic model of Bartonella koehlerae C 29. It holds 5 reactions and 4 genes.

reaction | equation | compartment | EC | gene rule | PMID
Glutaredoxin reductase | Glutaredoxin (oxidized) + 2 Reduced glutathione => Glutaredoxin (reduced) + Oxidized glutathione | cytosol | 1.8.4.2 | WP_034458652.1 or WP_034459453.1 | -
Carboxylic acid dissociation | H+ + Bicarbonate <=> Carbonic acid | cytosol | - | - | -
IMP cyclohydrolase | 5-Formamido-1-(5-phospho-D-ribosyl)imidazole-4-carboxamide => H2O + IMP | cytosol | 3.5.4.10 | WP_034457931.1 | -
Phosphoglycerate kinase | 3-Phospho-D-glyceroyl phosphate + ADP <=> 3-Phospho-D-glycerate + ATP | cytosol | - | WP_034457767.1 | -
Biomass reaction | 0.000215957 10-Formyltetrahydrofolate + 0.497466 L-Alanine + 0.000215957 S-Adenosyl-L-methionine + 0.286451 L-Arginine + 0.233442 L-Asparagine + 0.233442 L-Aspartate + 52.4155 ATP + 0.00504062 Calcium + 0.00504062 Chloride + 0.000557809 Coenzyme A + 9.68419e-05 Co2+ + 0.129292 CTP + 0.000686609 Cu2+ + 0.0886878 L-Cysteine + 0.0253397 DATP + 0.0261638 DCTP + 0.0261638 DGTP + 0.0253397 DTTP + 0.000215957 Flavin adenine dinucleotide oxidized + 0.00650293 Fe2+ + 0.00756142 Fe3+ + 0.254849 L-Glutamine + 0.254849 L-Glutamate + 0.59329 Glycine + 0.208303 GTP + 47.0666 H2O + 0.0917461 L-Histidine + 0.281354 L-Isoleucine + 0.189029 Potassium + 0.436303 L-Leucine + 0.332324 L-Lysine + 0.148832 L-Methionine + 0.00840103 Magnesium + 0.000215957 5,10-Methylenetetrahydrofolate + 0.000669178 Mn2+ + 9.68419e-05 Menaquinol 8 + 0.00177318 Nicotinamide adenine dinucleotide + 0.000432883 Nicotinamide adenine dinucleotide phosphate + 0.179414 L-Phenylalanine + 0.214074 L-Proline + 0.000215957 Pyridoxal 5'-phosphate + 0.000215957 Riboflavin + 0.208977 L-Serine + 0.004201 Sulfate + 0.000215957 5,6,7,8-Tetrahydrofolate + 0.000215957 Thiamine diphosphate + 0.245675 L-Threonine + 0.0550478 L-Tryptophan + 0.133541 L-Tyrosine + 0.0968419 Undecaprenyl-diphospho-N-acetylmuramoyl-(N-acetylglucosamine)-L-ala-D-glu-meso-2,6-diaminopimeloyl-D-ala-D-ala + 0.139553 UTP + 0.409798 L-Valine + 0.000330231 Zinc => 52.2462 ADP + 52.2462 H+ + 52.242 Phosphate + 0.749462 Diphosphate | cytosol | - | - | -